Isopentenyl diphosphate biosynthesis via DXP pathway in Hyphomonas chukchiensis

Class: Isoprenoid biosynthesis. Proteins placed by automatic annotation (unreviewed entries).

Sub-pathway: isopentenyl diphosphate from 1-deoxy-D-xylulose 5-phosphate
Step 1 of 6: 1-deoxy-D-xylulose-5-phosphate reductoisomerase (EC 1.1.1.267). Genes: dxr (HY30_10265, A0A062UCL4)
  2-C-methyl-D-erythritol 4-phosphate + NADP(+) = 1-deoxy-D-xylulose 5-phosphate + NADPH + H(+) [RHEA:13717]
Step 3 of 6: 4-(cytidine 5'-diphospho)-2-C-methyl-D-erythritol kinase (EC 2.7.1.148). Genes: ispE (HY30_00340, A0A062UFT9)
  4-CDP-2-C-methyl-D-erythritol + ATP = 4-CDP-2-C-methyl-D-erythritol 2-phosphate + ADP + H(+) [RHEA:18437]
Step 4 of 6: 2-C-methyl-D-erythritol 2,4-cyclodiphosphate synthase (EC 4.6.1.12); 2-C-methyl-D-erythritol 4-phosphate cytidylyltransferase (EC 2.7.7.60). Genes: ispDF (HY30_08830, A0A062UAD3)
  4-CDP-2-C-methyl-D-erythritol 2-phosphate = 2-C-methyl-D-erythritol 2,4-cyclic diphosphate + CMP [RHEA:23864]
  2-C-methyl-D-erythritol 4-phosphate + CTP + H(+) = 4-CDP-2-C-methyl-D-erythritol + diphosphate [RHEA:13429]
Step 5 of 6: (E)-4-hydroxy-3-methylbut-2-enyl-diphosphate synthase (flavodoxin) (EC 1.17.7.3). Genes: ispG (HY30_14625, A0A062ULE2)
  (2E)-4-hydroxy-3-methylbut-2-enyl diphosphate + oxidized [flavodoxin] + H2O + 2 H(+) = 2-C-methyl-D-erythritol 2,4-cyclic diphosphate + reduced [flavodoxin] [RHEA:43604]
Step 6 of 6: 4-hydroxy-3-methylbut-2-enyl diphosphate reductase (EC 1.17.7.4). Genes: ispH (HY30_03005, A0A062UJW1)
  isopentenyl diphosphate + 2 oxidized [2Fe-2S]-[ferredoxin] + H2O = (2E)-4-hydroxy-3-methylbut-2-enyl diphosphate + 2 reduced [2Fe-2S]-[ferredoxin] + 2 H(+) [RHEA:24488]
  dimethylallyl diphosphate + 2 oxidized [2Fe-2S]-[ferredoxin] + H2O = (2E)-4-hydroxy-3-methylbut-2-enyl diphosphate + 2 reduced [2Fe-2S]-[ferredoxin] + 2 H(+) [RHEA:24825]
